One subsystem of EMBL GEMs Bacillus niameyensis SIT3, a genome-scale metabolic model of Bacillus niameyensis SIT3: 7 reactions and 10 genes.
The model file names no subsystems; reactions are grouped by the subsystem or pathway that their identifiers have in BiGG, VMH, KEGG or MetaCyc, so a group may be only a fragment of its pathway.

reaction | equation | compartment | EC | gene rule | PMID
Acetyl CoA C acyltransferase  decanoyl CoA | Acetyl-CoA + Decanoyl CoA <=> 3-Oxododecanoyl-CoA + Coenzyme A | cytosol | 2.3.1.16 | WP_062109350.1 | -
Acetyl CoA C acyltransferase  dodecanoyl CoA | Acetyl-CoA + Dodecanoyl CoA n C120CoA <=> 3-Oxotetradecanoyl-CoA + Coenzyme A | cytosol | - | WP_062109350.1 | -
Acyl CoA dehydrogenase  2 methylbutnoyl CoA | O2 + 2 2-Methylbutanoyl-CoA => 2 H2O + 2 Trans-2-Methylbut-2-enoyl-CoA | cytosol | 1.3.99.2 | WP_062110522.1 or WP_062110777.1 | -
Acyl CoA dehydrogenase  decanoyl CoA | Nicotinamide adenine dinucleotide + Decanoyl CoA <=> Trans-Dec-2-enoyl-CoA + H+ + Nicotinamide adenine dinucleotide - reduced | cytosol | 1.1.1, 1.3.99.3 | - | -
Acyl CoA dehydrogenase  dodecanoyl CoA | Nicotinamide adenine dinucleotide + Dodecanoyl CoA n C120CoA <=> H+ + Nicotinamide adenine dinucleotide - reduced + Trans Dodec 2 enoyl CoA | cytosol | - | - | -
3 hydroxyacyl CoA dehydrogenase | Nicotinamide adenine dinucleotide + 3-Hydroxy-2-methylpropanoate => H+ + Nicotinamide adenine dinucleotide - reduced + S Methylmalonate semialdehyde | cytosol | - | WP_084782099.1 | -
B-ketoacyl synthetase (n-C14:0) | Acetyl-CoA + 17 H+ + 6 Malonyl-CoA + 12 Nicotinamide adenine dinucleotide phosphate - reduced => 6 CO2 + 7 Coenzyme A + 5 H2O + 12 Nicotinamide adenine dinucleotide phosphate + Tetradecanoate (n-C14:0) | cytosol | 2.3.1.41 | WP_062105106.1 and WP_062105107.1 and WP_062105293.1 and WP_062105450.1 and WP_062108498.1 and WP_062110620.1 | -

Subsystem: Lipids